One subsystem of EMBL GEMs Spirochaeta thermophila DSM 6578, a genome-scale metabolic model of Spirochaeta thermophila DSM 6578: 50 reactions and 53 genes.
The model file names no subsystems; reactions are grouped by the subsystem or pathway that their identifiers have in BiGG, VMH, KEGG or MetaCyc, so a group may be only a fragment of its pathway.

1. N acetyl D mannosamine proton symport
   N-Acetyl-D-mannosamine [extracellular space] + H+ [extracellular space] -> N-Acetyl-D-mannosamine [cytosol] + H+ [cytosol]

2. L-alanine transport via ABC system
   ATP [cytosol] + H2O [cytosol] + L-Alanine [extracellular space] -> ADP [cytosol] + L-Alanine [cytosol] + H+ [cytosol] + Phosphate [cytosol]
   Genes: WP_014625530.1 and WP_014625531.1 and WP_014625532.1 and WP_014625533.1 and WP_041624094.1

3. L-arabinose transport via proton symport
   L-Arabinose [extracellular space] + H+ [extracellular space] <-> L-Arabinose [cytosol] + H+ [cytosol]
   Genes: WP_014625770.1

4. L asparagine reversible transport via proton symport
   L-Asparagine [extracellular space] + H+ [extracellular space] <-> L-Asparagine [cytosol] + H+ [cytosol]

5. Cadmium transport out via ABC system, EC 3.6.3.46
   ATP [cytosol] + Cadmium [cytosol] + H2O [cytosol] -> ADP [cytosol] + H+ [cytosol] + Phosphate [cytosol] + Cadmium [extracellular space]
   Genes: WP_014624434.1

6. Oligo-cellulose (6) transport via ABC system
   ATP [cytosol] + H2O [cytosol] + Cellulose (n=6 repeating units) [extracellular space] -> ADP [cytosol] + H+ [cytosol] + Phosphate [cytosol] + Cellulose (n=6 repeating units) [cytosol]
   Genes: WP_014625383.1 and WP_014625384.1 and WP_014625385.1 and WP_014625386.1 and WP_014625387.1

7. Oligo-cellulose transport via ABC system
   ATP [cytosol] + H2O [cytosol] + Cellulose (n=4 repeating units) [extracellular space] -> ADP [cytosol] + H+ [cytosol] + Phosphate [cytosol] + Cellulose (n=4 repeating units) [cytosol]
   Genes: WP_014625383.1 and WP_014625384.1 and WP_014625385.1 and WP_014625386.1 and WP_014625387.1

8. Cellobiose transport via ATP transporter
   ATP [cytosol] + H2O [cytosol] + Cellobiose [extracellular space] -> ADP [cytosol] + H+ [cytosol] + Phosphate [cytosol] + Cellobiose [cytosol]
   Genes: (WP_014624413.1 and WP_014624414.1 and WP_014624415.1 and WP_014624416.1 and WP_014624417.1) or (WP_014625383.1 and WP_014625384.1 and WP_014625385.1 and WP_014625386.1 and WP_014625387.1)

9. Citrate transport in via Ni complex
   Citrate [extracellular space] + H+ [extracellular space] + Nickel [extracellular space] -> Citrate [cytosol] + H+ [cytosol] + Nickel [cytosol]

10. Cytosine transport in via proton symport
   Cytosine [extracellular space] + H+ [extracellular space] -> Cytosine [cytosol] + H+ [cytosol]

11. Copper export via ATPase, EC 3.6.3.4
   ATP [cytosol] + Cu2+ [cytosol] + H2O [cytosol] -> ADP [cytosol] + H+ [cytosol] + Phosphate [cytosol] + Cu2+ [extracellular space]
   Genes: WP_014624378.1

12. Cys Gly transport in via symport
   Cys-Gly [extracellular space] + H+ [extracellular space] -> Cys-Gly [cytosol] + H+ [cytosol]

13. Dodecanoate transport via proton symport
   Dodecanoate (n-C12:0) [periplasm] + H+ [periplasm] -> Dodecanoate (n-C12:0) [cytosol] + H+ [cytosol]

14. Dextrin transport in via proton symport
   H+ [extracellular space] + Dextrin [extracellular space] -> H+ [cytosol] + Dextrin [cytosol]

15. Dihydroxyacetone transport via facilitated diffusion
   Dihydroxyacetone [extracellular space] <-> Dihydroxyacetone [cytosol]

16. Iron (II) transport via ABC system
   ATP [cytosol] + H2O [cytosol] + Fe2+ [extracellular space] -> ADP [cytosol] + Fe2+ [cytosol] + H+ [cytosol] + Phosphate [cytosol]
   Genes: WP_014624302.1

17. D-fructose transport via PEP:Pyr PTS
   Phosphoenolpyruvate [cytosol] + D-Fructose [extracellular space] -> D-Fructose 1-phosphate [cytosol] + Pyruvate [cytosol]
   Genes: WP_014624026.1 or (WP_013314963.1 and WP_014624026.1 and WP_014624507.1)

18. Galactitol transport via PEP:Pyr PTS
   Phosphoenolpyruvate [cytosol] + Galactitol [extracellular space] -> Galactitol 1-phosphate [cytosol] + Pyruvate [cytosol]

19. D-glucose transport via ABC system, EC 3.6.3.17
   ATP [cytosol] + H2O [cytosol] + D-Glucose [extracellular space] -> ADP [cytosol] + D-Glucose [cytosol] + H+ [cytosol] + Phosphate [cytosol]
   Genes: WP_014623931.1 and WP_014624317.1 and WP_014624837.1

20. Glucan transport via ATP transporter
   ATP [cytosol] + H2O [cytosol] + Beta-1,3/1,4-glucan (Barley, n=6, Glc beta1->3,4 Glc) [extracellular space] -> ADP [cytosol] + H+ [cytosol] + Phosphate [cytosol] + Beta-1,3/1,4-glucan (Barley, n=6, Glc beta1->3,4 Glc) [cytosol]

21. Glucan transport via ATP transporter
   ATP [cytosol] + H2O [cytosol] + Beta-1,3/1,4-glucan (Barley, n=4, Glc beta1->3,4 Glc) [extracellular space] -> ADP [cytosol] + H+ [cytosol] + Phosphate [cytosol] + Beta-1,3/1,4-glucan (Barley, n=4, Glc beta1->3,4 Glc) [cytosol]

22. Hexadecanoate transport via proton symport
   H+ [periplasm] + Hexadecanoate (n-C16:0) [periplasm] -> H+ [cytosol] + Hexadecanoate (n-C16:0) [cytosol]

23. L-isoleucine transport via ABC system
   ATP [cytosol] + H2O [cytosol] + L-Isoleucine [extracellular space] -> ADP [cytosol] + H+ [cytosol] + L-Isoleucine [cytosol] + Phosphate [cytosol]
   Genes: WP_014625530.1 and WP_014625531.1 and WP_014625532.1 and WP_014625533.1 and WP_041624094.1

24. Inositol transport in via proton symport
   H+ [extracellular space] + Myo-Inositol [extracellular space] <-> H+ [cytosol] + Myo-Inositol [cytosol]

25. Lactose transport via ABC system (import)
   ATP [cytosol] + H2O [cytosol] + Lactose [extracellular space] -> ADP [cytosol] + H+ [cytosol] + Lactose [cytosol] + Phosphate [cytosol]
   Genes: (WP_014624161.1 and WP_014625122.1 and WP_014625673.1) or (WP_014624953.1 and WP_014624954.1 and WP_014624955.1)

26. L-leucine transport via ABC system
   ATP [cytosol] + H2O [cytosol] + L-Leucine [extracellular space] -> ADP [cytosol] + H+ [cytosol] + L-Leucine [cytosol] + Phosphate [cytosol]
   Genes: WP_014625530.1 and WP_014625531.1 and WP_014625532.1 and WP_014625533.1 and WP_041624094.1

27. Laminoribiose transport via ABC-transporter
   ATP [cytosol] + H2O [cytosol] + Laminaribiose [extracellular space] -> ADP [cytosol] + H+ [cytosol] + Phosphate [cytosol] + Laminaribiose [cytosol]
   Genes: WP_014624413.1 and WP_014624414.1 and WP_014624415.1 and WP_014624416.1 and WP_014624417.1

28. Maltose transport via ABC system, EC 3.6.3.19
   ATP [cytosol] + H2O [cytosol] + Maltose [extracellular space] -> ADP [cytosol] + H+ [cytosol] + Maltose [cytosol] + Phosphate [cytosol]
   Genes: WP_014623931.1 and WP_014624317.1 and WP_014624837.1

29. MALTHPabc
   ATP [cytosol] + H2O [cytosol] + Maltoheptaose [extracellular space] -> ADP [cytosol] + H+ [cytosol] + Maltoheptaose [cytosol] + Phosphate [cytosol]
   Genes: WP_014623931.1 and WP_014624317.1 and WP_014624837.1

30. Mannobiose transport via ABC transporter
   ATP [cytosol] + H2O [cytosol] + Mannobiose (beta-1,4) [extracellular space] -> ADP [cytosol] + H+ [cytosol] + Phosphate [cytosol] + Mannobiose (beta-1,4) [cytosol]
   Genes: WP_014625383.1 and WP_014625384.1 and WP_014625385.1 and WP_014625386.1 and WP_014625387.1

31. Mannotriose transport via ABC transporter
   ATP [cytosol] + H2O [cytosol] + Mannotriose (beta-1,4) [extracellular space] -> ADP [cytosol] + H+ [cytosol] + Phosphate [cytosol] + Mannotriose (beta-1,4) [cytosol]
   Genes: WP_014625383.1 and WP_014625384.1 and WP_014625385.1 and WP_014625386.1 and WP_014625387.1

32. Mannotetraose transport via ABC transporter
   ATP [cytosol] + H2O [cytosol] + Mannotetraose [extracellular space] -> ADP [cytosol] + H+ [cytosol] + Phosphate [cytosol] + Mannotetraose [cytosol]
   Genes: WP_014625383.1 and WP_014625384.1 and WP_014625385.1 and WP_014625386.1 and WP_014625387.1

33. Melibiose transport via ABC system (import)
   ATP [cytosol] + H2O [cytosol] + Melibiose [extracellular space] -> ADP [cytosol] + H+ [cytosol] + Melibiose [cytosol] + Phosphate [cytosol]

34. Magnesium transport in/out via permease (no H+)
   Magnesium [extracellular space] -> Magnesium [cytosol]
   Genes: WP_014624308.1 or WP_014624473.1

35. Ammonia ireversible transport (periplasm)
   H+ [periplasm] + Ammonium [periplasm] -> H+ [cytosol] + Ammonium [cytosol]
   Genes: WP_014624014.1

36. Phosphate transport via ABC system, EC 3.6.3.27
   ATP [cytosol] + H2O [cytosol] + Phosphate [extracellular space] -> ADP [cytosol] + H+ [cytosol] + 2 Phosphate [cytosol]
   Genes: WP_081467762.1

37. Phosphate transport in/out via three Na+ symporter
   3 Sodium [extracellular space] + Phosphate [extracellular space] -> 3 Sodium [cytosol] + Phosphate [cytosol]
   Genes: WP_014624266.1

38. Inorganic diphosphatase (sodium translocation)
   H2O [cytosol] + Sodium [cytosol] + Diphosphate [cytosol] -> H+ [cytosol] + 2 Phosphate [cytosol] + Sodium [extracellular space]
   Genes: WP_014625663.1

39. D-ribose transport via ABC system, EC 3.6.3.17
   ATP [cytosol] + H2O [cytosol] + D-Ribose [extracellular space] -> ADP [cytosol] + H+ [cytosol] + Phosphate [cytosol] + D-Ribose [cytosol]
   Genes: WP_014623931.1 and WP_014624317.1 and WP_014624837.1

40. Ferredoxin:NAD oxidoreductase ( 2 protons traslocation)
   3 H+ [cytosol] + NAD+ [cytosol] + Ferredoxin (reduced form 4:2) [cytosol] -> NADH [cytosol] + 2 H+ [extracellular space] + Ferredoxin (oxidized form 4:2) [cytosol]
   Genes: WP_014623982.1 and WP_014624519.1 and WP_014624520.1 and WP_014624522.1 and WP_014624523.1 and WP_014624524.1

41. Sulfur diffusion
   Sulfur [extracellular space] <-> Sulfur [cytosol]
   Genes: none (spontaneous)

42. Sucrose ABC transporter (periplasm)
   ATP [cytosol] + H2O [cytosol] + Sucrose [periplasm] -> ADP [cytosol] + H+ [cytosol] + Phosphate [cytosol] + Sucrose [cytosol]
   Genes: WP_014623872.1 and WP_014624374.1 and WP_014624375.1 and WP_014624376.1

43. Thymine transport inout via proton symport
   H+ [extracellular space] + Thymine [extracellular space] <-> H+ [cytosol] + Thymine [cytosol]

44. Trehalose  transport via ABC system
   ATP [cytosol] + H2O [cytosol] + Trehalose [extracellular space] -> ADP [cytosol] + H+ [cytosol] + Phosphate [cytosol] + Trehalose [cytosol]
   Genes: WP_014623931.1 and WP_014624317.1 and WP_014624837.1

45. Tetradecanoate transport via proton symport
   H+ [periplasm] + Tetradecanoate (n-C14:0) [periplasm] -> H+ [cytosol] + Tetradecanoate (n-C14:0) [cytosol]

46. L-valine transport via ABC system
   ATP [cytosol] + H2O [cytosol] + L-Valine [extracellular space] -> ADP [cytosol] + H+ [cytosol] + Phosphate [cytosol] + L-Valine [cytosol]
   Genes: WP_014625530.1 and WP_014625531.1 and WP_014625532.1 and WP_014625533.1 and WP_041624094.1

47. Xylotriose ABC transport
   ATP [cytosol] + H2O [cytosol] + Xylotriose [extracellular space] -> ADP [cytosol] + H+ [cytosol] + Phosphate [cytosol] + Xylotriose [cytosol]

48. D-xylose transport via ABC system
   ATP [cytosol] + H2O [cytosol] + D-Xylose [extracellular space] -> ADP [cytosol] + H+ [cytosol] + Phosphate [cytosol] + D-Xylose [cytosol]
   Genes: (WP_013314828.1 and WP_014624942.1 and WP_014625671.1) or (WP_014623931.1 and WP_014624317.1 and WP_014624837.1) or (WP_014623993.1 and WP_014623994.1 and WP_014623995.1)

49. Oligo-xylan ABC transport
   ATP [cytosol] + H2O [cytosol] + Xylan (4 backbone units, 1 glcur side chain) [extracellular space] -> ADP [cytosol] + H+ [cytosol] + Phosphate [cytosol] + Xylan (4 backbone units, 1 glcur side chain) [cytosol]

50. Xylobiose ABC transport
   ATP [cytosol] + H2O [cytosol] + Xylobiose [extracellular space] -> ADP [cytosol] + H+ [cytosol] + Phosphate [cytosol] + Xylobiose [cytosol]

Genes: WP_014625530.1, WP_014625531.1, WP_014625532.1, WP_014625533.1, WP_041624094.1, WP_014625770.1, WP_014624434.1, WP_014625383.1, WP_014625384.1, WP_014625385.1, WP_014625386.1, WP_014625387.1, WP_014624413.1, WP_014624414.1, WP_014624415.1, WP_014624416.1, WP_014624417.1, WP_014624378.1, WP_014624302.1, WP_014624026.1, WP_013314963.1, WP_014624507.1, WP_014623931.1, WP_014624317.1, WP_014624837.1, WP_014624161.1, WP_014625122.1, WP_014625673.1, WP_014624953.1, WP_014624954.1, WP_014624955.1, WP_014624308.1, WP_014624473.1, WP_014624014.1, WP_081467762.1, WP_014624266.1, WP_014625663.1, WP_014623982.1, WP_014624519.1, WP_014624520.1, WP_014624522.1, WP_014624523.1, WP_014624524.1, WP_014623872.1, WP_014624374.1, WP_014624375.1, WP_014624376.1, WP_013314828.1, WP_014624942.1, WP_014625671.1, WP_014623993.1, WP_014623994.1, WP_014623995.1

Subsystem: Transport